Redox homeostasis > thiol-based redox regulation > peroxiredoxin activities > atypical 2-Cys peroxiredoxin (PrxQ)
Cenchrus purpureus, MapMan bin assignment (PLAZA 5.0)

Identifier: 10.4.2.2
Parent bin: Redox homeostasis > thiol-based redox regulation > peroxiredoxin activities

Genes assigned to this bin (3):
- GWHGAORA048306
- GWHGAORA007502
- GWHGAORA048314
